One subsystem of ecHumanGEM_batch (ecModels, model), a genome-scale metabolic model of Homo sapiens: 64 reactions and 12 genes.

reaction | equation | compartment | EC | gene rule | PMID
HMR 3396 | (10Z)-heptadecenoyl-CoA + 7 CoA + 6 FAD + 7 H2O + 7 NAD+ => 7 acetyl-CoA + 6 FADH2 + 7 H+ + 7 NADH + propanoyl-CoA | mitochondria | - | - | -
HMR 3397 | 9-heptadecenoyl-CoA + 7 CoA + 6 FAD + 7 H2O + 7 NAD+ => 7 acetyl-CoA + 6 FADH2 + 7 H+ + 7 NADH + propanoyl-CoA | mitochondria | - | - | -
(arm) | FAD + heneicosanoyl-CoA => pmet_HMR_3170 | mitochondria | - | ACADVL or ACADL or ACADM or ACAD9 | -
(No1) | 6.825e-06 prot_P49748 [cytosol] + pmet_HMR_3170 [mitochondria] => (2E)-heneicosenoyl-CoA [mitochondria] + FADH2 [mitochondria] | several | - | ACADVL | -
(No1) | (2E)-heneicosenoyl-CoA [mitochondria] + H2O [mitochondria] + 4.9017e-08 prot_P30084 [cytosol] + 4.9017e-08 prot_P40939 [cytosol] + 4.9017e-08 prot_Q08426 [cytosol] => 3-hydroxyheneicosanoyl-CoA [mitochondria] | several | - | HADHA and EHHADH and ECHS1 | -
(No1) | 3-hydroxyheneicosanoyl-CoA [mitochondria] + NAD+ [mitochondria] + 1.5288e-07 prot_P40939 [cytosol] + 1.5288e-07 prot_Q16836 [cytosol] + 1.5288e-07 prot_Q99714 [cytosol] => 3-oxoheneicosanoyl-CoA [mitochondria] + H+ [mitochondria] + NADH [mitochondria] | several | - | HSD17B10 and HADHA and HADH | -
(No1) | 3-oxoheneicosanoyl-CoA [mitochondria] + CoA [mitochondria] + 3.858e-09 prot_P40939 [cytosol] + 3.858e-09 prot_P42765 [cytosol] + 3.858e-09 prot_P55084 [cytosol] => acetyl-CoA [mitochondria] + nonadecanoyl-CoA [mitochondria] | several | - | HADHA and HADHB and ACAA2 | -
(arm) | FAD + nonadecanoyl-CoA => pmet_HMR_3174 | mitochondria | - | ACADVL or ACADL or ACADM or ACAD9 | -
(No1) | 6.825e-06 prot_P49748 [cytosol] + pmet_HMR_3174 [mitochondria] => (2E)-nonadecenoyl-CoA [mitochondria] + FADH2 [mitochondria] | several | - | ACADVL | -
(No1) | (2E)-nonadecenoyl-CoA [mitochondria] + H2O [mitochondria] + 4.9017e-08 prot_P30084 [cytosol] + 4.9017e-08 prot_P40939 [cytosol] + 4.9017e-08 prot_Q08426 [cytosol] => 3-hydroxynonadecanoyl-CoA [mitochondria] | several | - | HADHA and EHHADH and ECHS1 | -
(No1) | 3-hydroxynonadecanoyl-CoA [mitochondria] + NAD+ [mitochondria] + 1.5288e-07 prot_P40939 [cytosol] + 1.5288e-07 prot_Q16836 [cytosol] + 1.5288e-07 prot_Q99714 [cytosol] => 3-oxononadecanoyl-CoA [mitochondria] + H+ [mitochondria] + NADH [mitochondria] | several | - | HSD17B10 and HADHA and HADH | -
(No1) | 3-oxononadecanoyl-CoA [mitochondria] + CoA [mitochondria] + 3.858e-09 prot_P40939 [cytosol] + 3.858e-09 prot_P42765 [cytosol] + 3.858e-09 prot_P55084 [cytosol] => acetyl-CoA [mitochondria] + heptadecanoyl-CoA [mitochondria] | several | - | HADHA and HADHB and ACAA2 | -
(arm) | FAD + heptadecanoyl-CoA => pmet_HMR_3178 | mitochondria | - | ACADVL or ACADL or ACADM or ACAD9 | -
(No1) | 6.825e-06 prot_P49748 [cytosol] + pmet_HMR_3178 [mitochondria] => (2E)-heptadecenoyl-CoA [mitochondria] + FADH2 [mitochondria] | several | - | ACADVL | -
(No1) | (2E)-heptadecenoyl-CoA [mitochondria] + H2O [mitochondria] + 4.9017e-08 prot_P30084 [cytosol] + 4.9017e-08 prot_P40939 [cytosol] + 4.9017e-08 prot_Q08426 [cytosol] => 3-hydroxyheptadecanoyl-CoA [mitochondria] | several | - | HADHA and EHHADH and ECHS1 | -
(No1) | 3-hydroxyheptadecanoyl-CoA [mitochondria] + NAD+ [mitochondria] + 1.5288e-07 prot_P40939 [cytosol] + 1.5288e-07 prot_Q16836 [cytosol] + 1.5288e-07 prot_Q99714 [cytosol] => 3-oxoheptadecanoyl-CoA [mitochondria] + H+ [mitochondria] + NADH [mitochondria] | several | - | HSD17B10 and HADHA and HADH | -
(No1) | 3-oxoheptadecanoyl-CoA [mitochondria] + CoA [mitochondria] + 3.858e-09 prot_P40939 [cytosol] + 3.858e-09 prot_P42765 [cytosol] + 3.858e-09 prot_P55084 [cytosol] => acetyl-CoA [mitochondria] + pentadecanoyl-CoA [mitochondria] | several | - | HADHA and HADHB and ACAA2 | -
(arm) | FAD + pentadecanoyl-CoA => pmet_HMR_3182 | mitochondria | - | ACADVL or ACADL or ACADM or ACAD9 | -
(No1) | 6.825e-06 prot_P49748 [cytosol] + pmet_HMR_3182 [mitochondria] => (2E)-pentadecenoyl-CoA [mitochondria] + FADH2 [mitochondria] | several | - | ACADVL | -
(No1) | (2E)-pentadecenoyl-CoA [mitochondria] + H2O [mitochondria] + 4.9017e-08 prot_P30084 [cytosol] + 4.9017e-08 prot_P40939 [cytosol] + 4.9017e-08 prot_Q08426 [cytosol] => 3-hydroxypentadecanoyl-CoA [mitochondria] | several | - | HADHA and EHHADH and ECHS1 | -
(No1) | 3-hydroxypentadecanoyl-CoA [mitochondria] + NAD+ [mitochondria] + 1.5288e-07 prot_P40939 [cytosol] + 1.5288e-07 prot_Q16836 [cytosol] + 1.5288e-07 prot_Q99714 [cytosol] => 3-oxopentadecanoyl-CoA [mitochondria] + H+ [mitochondria] + NADH [mitochondria] | several | - | HSD17B10 and HADHA and HADH | -
(No1) | 3-oxopentadecanoyl-CoA [mitochondria] + CoA [mitochondria] + 3.858e-09 prot_P40939 [cytosol] + 3.858e-09 prot_P42765 [cytosol] + 3.858e-09 prot_P55084 [cytosol] => acetyl-CoA [mitochondria] + tridecanoyl-CoA [mitochondria] | several | - | HADHA and HADHB and ACAA2 | -
(arm) | FAD + tridecanoyl-CoA => pmet_HMR_3186 | mitochondria | - | ACADVL or ACADL or ACADM or ACAD9 | -
(No1) | 6.825e-06 prot_P49748 [cytosol] + pmet_HMR_3186 [mitochondria] => (2E)-tridecenoyl-CoA [mitochondria] + FADH2 [mitochondria] | several | - | ACADVL | -
(No1) | (2E)-tridecenoyl-CoA [mitochondria] + H2O [mitochondria] + 4.9017e-08 prot_P30084 [cytosol] + 4.9017e-08 prot_P40939 [cytosol] + 4.9017e-08 prot_Q08426 [cytosol] => 3-hydroxytridecanoyl-CoA [mitochondria] | several | - | HADHA and EHHADH and ECHS1 | -
(No1) | 3-hydroxytridecanoyl-CoA [mitochondria] + NAD+ [mitochondria] + 1.5288e-07 prot_P40939 [cytosol] + 1.5288e-07 prot_Q16836 [cytosol] + 1.5288e-07 prot_Q99714 [cytosol] => 3-oxotridecanoyl-CoA [mitochondria] + H+ [mitochondria] + NADH [mitochondria] | several | - | HSD17B10 and HADHA and HADH | -
(No1) | 3-oxotridecanoyl-CoA [mitochondria] + CoA [mitochondria] + 3.858e-09 prot_P40939 [cytosol] + 3.858e-09 prot_P42765 [cytosol] + 3.858e-09 prot_P55084 [cytosol] => acetyl-CoA [mitochondria] + undecanoyl-CoA [mitochondria] | several | - | HADHA and HADHB and ACAA2 | -
(arm) | FAD + undecanoyl-CoA => pmet_HMR_3190 | mitochondria | - | ACADM or ACAD9 | -
(No1) | 1.4468e-05 prot_P11310 [cytosol] + pmet_HMR_3190 [mitochondria] => (2E)-undecenoyl-CoA [mitochondria] + FADH2 [mitochondria] | several | - | ACADM | -
(No1) | (2E)-undecenoyl-CoA [mitochondria] + H2O [mitochondria] + 4.9017e-08 prot_P30084 [cytosol] + 4.9017e-08 prot_P40939 [cytosol] + 4.9017e-08 prot_Q08426 [cytosol] => 3-hydroxyundecanoyl-CoA [mitochondria] | several | - | HADHA and EHHADH and ECHS1 | -
(No1) | 3-hydroxyundecanoyl-CoA [mitochondria] + NAD+ [mitochondria] + 1.5288e-07 prot_P40939 [cytosol] + 1.5288e-07 prot_Q16836 [cytosol] + 1.5288e-07 prot_Q99714 [cytosol] => 3-oxoundecanoyl-CoA [mitochondria] + H+ [mitochondria] + NADH [mitochondria] | several | - | HSD17B10 and HADHA and HADH | -
(No1) | 3-oxoundecanoyl-CoA [mitochondria] + CoA [mitochondria] + 3.858e-09 prot_P40939 [cytosol] + 3.858e-09 prot_P42765 [cytosol] + 3.858e-09 prot_P55084 [cytosol] => acetyl-CoA [mitochondria] + nonanoyl-CoA [mitochondria] | several | - | HADHA and HADHB and ACAA2 | -
(arm) | FAD + nonanoyl-CoA => pmet_HMR_3194 | mitochondria | - | ACADM or ACAD9 | -
(No1) | 1.4468e-05 prot_P11310 [cytosol] + pmet_HMR_3194 [mitochondria] => (2E)-nonenoyl-CoA [mitochondria] + FADH2 [mitochondria] | several | - | ACADM | -
(No1) | (2E)-nonenoyl-CoA [mitochondria] + H2O [mitochondria] + 4.9017e-08 prot_P30084 [cytosol] + 4.9017e-08 prot_P40939 [cytosol] + 4.9017e-08 prot_Q08426 [cytosol] => 3-hydroxynonanoyl-CoA [mitochondria] | several | - | HADHA and EHHADH and ECHS1 | -
(No1) | 3-hydroxynonanoyl-CoA [mitochondria] + NAD+ [mitochondria] + 1.5288e-07 prot_P40939 [cytosol] + 1.5288e-07 prot_Q16836 [cytosol] + 1.5288e-07 prot_Q99714 [cytosol] => 3-oxononanoyl-CoA [mitochondria] + H+ [mitochondria] + NADH [mitochondria] | several | - | HSD17B10 and HADHA and HADH | -
(No1) | 3-oxononanoyl-CoA [mitochondria] + CoA [mitochondria] + 3.858e-09 prot_P40939 [cytosol] + 3.858e-09 prot_P42765 [cytosol] + 3.858e-09 prot_P55084 [cytosol] => acetyl-CoA [mitochondria] + heptanoyl-CoA [mitochondria] | several | - | HADHA and HADHB and ACAA2 | -
(arm) | FAD + heptanoyl-CoA => pmet_HMR_3198 | mitochondria | - | ACADM or ACAD9 | -
(No1) | 1.4468e-05 prot_P11310 [cytosol] + pmet_HMR_3198 [mitochondria] => (2E)-heptenoyl-CoA [mitochondria] + FADH2 [mitochondria] | several | - | ACADM | -
(No1) | (2E)-heptenoyl-CoA [mitochondria] + H2O [mitochondria] + 4.9017e-08 prot_P30084 [cytosol] + 4.9017e-08 prot_P40939 [cytosol] + 4.9017e-08 prot_Q08426 [cytosol] => 3-hydroxyheptanoyl-CoA [mitochondria] | several | - | HADHA and EHHADH and ECHS1 | -
(No1) | 3-hydroxyheptanoyl-CoA [mitochondria] + NAD+ [mitochondria] + 1.5288e-07 prot_P40939 [cytosol] + 1.5288e-07 prot_Q16836 [cytosol] + 1.5288e-07 prot_Q99714 [cytosol] => 3-oxoheptanoyl-CoA [mitochondria] + H+ [mitochondria] + NADH [mitochondria] | several | - | HSD17B10 and HADHA and HADH | -
(No1) | 3-oxoheptanoyl-CoA [mitochondria] + CoA [mitochondria] + 3.858e-09 prot_P40939 [cytosol] + 3.858e-09 prot_P42765 [cytosol] + 3.858e-09 prot_P55084 [cytosol] => acetyl-CoA [mitochondria] + pentanoyl-CoA [mitochondria] | several | - | HADHA and HADHB and ACAA2 | -
(No1) | FAD [mitochondria] + pentanoyl-CoA [mitochondria] + 1.1338e-05 prot_P45954 [cytosol] => (2E)-pentenoyl-CoA [mitochondria] + FADH2 [mitochondria] | several | - | ACADSB | -
(No1) | (2E)-pentenoyl-CoA [mitochondria] + H2O [mitochondria] + 4.9017e-08 prot_P30084 [cytosol] + 4.9017e-08 prot_P40939 [cytosol] + 4.9017e-08 prot_Q08426 [cytosol] => 3-hydroxypentanoyl-CoA [mitochondria] | several | - | HADHA and EHHADH and ECHS1 | -
(No1) | 3-hydroxypentanoyl-CoA [mitochondria] + NAD+ [mitochondria] + 1.5288e-07 prot_P40939 [cytosol] + 1.5288e-07 prot_Q16836 [cytosol] + 1.5288e-07 prot_Q99714 [cytosol] => 3-oxopentanoyl-CoA [mitochondria] + H+ [mitochondria] + NADH [mitochondria] | several | - | HSD17B10 and HADHA and HADH | -
(No1) | 3-oxopentanoyl-CoA [mitochondria] + CoA [mitochondria] + 3.858e-09 prot_P40939 [cytosol] + 3.858e-09 prot_P42765 [cytosol] + 3.858e-09 prot_P55084 [cytosol] => acetyl-CoA [mitochondria] + propanoyl-CoA [mitochondria] | several | - | HADHA and HADHB and ACAA2 | -
(No2) | 2.8637e-08 prot_Q9H845 [cytosol] + pmet_HMR_3198 [mitochondria] => (2E)-heptenoyl-CoA [mitochondria] + FADH2 [mitochondria] | several | - | ACAD9 | -
(No2) | 2.8637e-08 prot_Q9H845 [cytosol] + pmet_HMR_3194 [mitochondria] => (2E)-nonenoyl-CoA [mitochondria] + FADH2 [mitochondria] | several | - | ACAD9 | -
(No2) | 2.8637e-08 prot_Q9H845 [cytosol] + pmet_HMR_3190 [mitochondria] => (2E)-undecenoyl-CoA [mitochondria] + FADH2 [mitochondria] | several | - | ACAD9 | -
(No2) | 0.00012346 prot_P28330 [cytosol] + pmet_HMR_3186 [mitochondria] => (2E)-tridecenoyl-CoA [mitochondria] + FADH2 [mitochondria] | several | - | ACADL | -
(No3) | 1.4468e-05 prot_P11310 [cytosol] + pmet_HMR_3186 [mitochondria] => (2E)-tridecenoyl-CoA [mitochondria] + FADH2 [mitochondria] | several | - | ACADM | -
(No4) | 2.8637e-08 prot_Q9H845 [cytosol] + pmet_HMR_3186 [mitochondria] => (2E)-tridecenoyl-CoA [mitochondria] + FADH2 [mitochondria] | several | - | ACAD9 | -
(No2) | 0.00012346 prot_P28330 [cytosol] + pmet_HMR_3182 [mitochondria] => (2E)-pentadecenoyl-CoA [mitochondria] + FADH2 [mitochondria] | several | - | ACADL | -
(No3) | 1.4468e-05 prot_P11310 [cytosol] + pmet_HMR_3182 [mitochondria] => (2E)-pentadecenoyl-CoA [mitochondria] + FADH2 [mitochondria] | several | - | ACADM | -
(No4) | 2.8637e-08 prot_Q9H845 [cytosol] + pmet_HMR_3182 [mitochondria] => (2E)-pentadecenoyl-CoA [mitochondria] + FADH2 [mitochondria] | several | - | ACAD9 | -
(No2) | 0.00012346 prot_P28330 [cytosol] + pmet_HMR_3178 [mitochondria] => (2E)-heptadecenoyl-CoA [mitochondria] + FADH2 [mitochondria] | several | - | ACADL | -
(No3) | 1.4468e-05 prot_P11310 [cytosol] + pmet_HMR_3178 [mitochondria] => (2E)-heptadecenoyl-CoA [mitochondria] + FADH2 [mitochondria] | several | - | ACADM | -
(No4) | 2.8637e-08 prot_Q9H845 [cytosol] + pmet_HMR_3178 [mitochondria] => (2E)-heptadecenoyl-CoA [mitochondria] + FADH2 [mitochondria] | several | - | ACAD9 | -
(No2) | 0.00012346 prot_P28330 [cytosol] + pmet_HMR_3174 [mitochondria] => (2E)-nonadecenoyl-CoA [mitochondria] + FADH2 [mitochondria] | several | - | ACADL | -
(No3) | 1.4468e-05 prot_P11310 [cytosol] + pmet_HMR_3174 [mitochondria] => (2E)-nonadecenoyl-CoA [mitochondria] + FADH2 [mitochondria] | several | - | ACADM | -
(No4) | 2.8637e-08 prot_Q9H845 [cytosol] + pmet_HMR_3174 [mitochondria] => (2E)-nonadecenoyl-CoA [mitochondria] + FADH2 [mitochondria] | several | - | ACAD9 | -
(No2) | 0.00012346 prot_P28330 [cytosol] + pmet_HMR_3170 [mitochondria] => (2E)-heneicosenoyl-CoA [mitochondria] + FADH2 [mitochondria] | several | - | ACADL | -
(No3) | 1.4468e-05 prot_P11310 [cytosol] + pmet_HMR_3170 [mitochondria] => (2E)-heneicosenoyl-CoA [mitochondria] + FADH2 [mitochondria] | several | - | ACADM | -
(No4) | 2.8637e-08 prot_Q9H845 [cytosol] + pmet_HMR_3170 [mitochondria] => (2E)-heneicosenoyl-CoA [mitochondria] + FADH2 [mitochondria] | several | - | ACAD9 | -

Genes: ACADVL, ACADL, ACADM, ACAD9, HADHA, EHHADH, ECHS1, HSD17B10, HADH, HADHB, ACAA2, ACADSB

Subsystem: Beta oxidation of odd-chain fatty acids (mitochondrial)